Glycogen biosynthesis in Pseudopedobacter saltans DSM 12145

Class: Glycan biosynthesis. Proteins placed by automatic annotation (unreviewed entries).

Member: starch synthase (EC 2.4.1.21). Genes: glgA (Pedsa_0517, F0S6M2)
  [(1->4)-alpha-D-glucosyl](n) + ADP-alpha-D-glucose = [(1->4)-alpha-D-glucosyl](n+1) + ADP + H(+) [RHEA:18189]
Other members. Genes: glgB (Pedsa_0518, F0S6M3)
